A KEGG organism pathway
Organism: Cloacibacillus porcorum (Prokaryotes > Bacteria > Synergistota > Cloacibacillus)
Derived from the reference map by orthology, which does not show that the pathway is active here.

Genes
* BED41_06355: 7-alpha-hydroxysteroid dehydrogenase [K00076; EC 1.1.1.159]

This pathway is Secondary bile acid biosynthesis - Cloacibacillus porcorum.
KEGG pathway cpor00121
Class: Metabolism > Lipid metabolism

The secondary bile acids are derived from the primary bile acids by the enzymatic action of intestinal bacteria through the process of deconjugation and dehydroxylation. The secondary bile acids in humans include deoxycholic acid and lithocholic acid, formed from the 7alpha-dehydroxylation of cholic acid and chenodeoxycholic acid, respectively.
